Organism: Fragaria vesca
Source: MapMan bin assignment (PLAZA 5.0)

Somatic topoisomerase VI complex (2):
FvH4_1g22710, FvH4_3g43550

MapMan bin: Cell cycle organisation > DNA replication > endoreduplication
Identifier: 13.2.6
Parent bin: Cell cycle organisation > DNA replication
Child terms with annotated genes: Cell cycle organisation > DNA replication > endoreduplication > somatic DNA topoisomerase VI complex (2)
